Pyridoxal 5'-phosphate salvage in Egibacter rhizosphaerae

Class: Cofactor metabolism. Proteins placed by automatic annotation (unreviewed entries).

Sub-pathway: pyridoxal 5'-phosphate from pyridoxine 5'-phosphate
Step 1 of 1: pyridoxal 5'-phosphate synthase (EC 1.4.3.5). Genes: pdxH (ER308_17525, A0A411YIX9)
  pyridoxine 5'-phosphate + O2 = pyridoxal 5'-phosphate + H2O2 [RHEA:15149]
  pyridoxamine 5'-phosphate + O2 + H2O = pyridoxal 5'-phosphate + H2O2 + NH4(+) [RHEA:15817]
